fatty acid salvage in Enterocloster clostridioformis
Subsystem of YL32 (AGStecher/OMM12-Resource), a genome-scale metabolic model of Enterocloster clostridioformis. It holds 81 reactions and 4 genes.

- CoA + 3-Oxoadipyl-CoA -> Acetyl-CoA + Succinyl-CoA in the cytosol. Succinyl-CoA:acetyl-CoA C-acyltransferase (EC 2.3.1.9, 2.3.1.16), encoded by QQQ98115_1.
- Acetyl-CoA + Propionyl-CoA <-> CoA + 2-Methylacetoacetyl-CoA in the cytosol. acetyl-CoA:propanoyl-CoA 2-C-acetyltransferase (EC 2.3.1.9, 2.3.1.16), encoded by QQQ98115_1.
- Acetyl-CoA + Butyryl-CoA <-> CoA + 3-Oxohexanoyl-CoA in the cytosol. butanoyl-CoA:acetyl-CoA C-butanoyltransferase (EC 2.3.1.9, 2.3.1.16), encoded by QQQ98115_1.
- NAD + (S)-Hydroxyhexanoyl-CoA <-> H+ + NADH + 3-Oxohexanoyl-CoA in the cytosol. (S)-Hydroxyhexanoyl-CoA:NAD+ oxidoreductase (EC 1.1.1.35), encoded by QQQ98114_1 or QQR01418_1.
- Acetyl-CoA + Octanoyl-CoA <-> CoA + 3-Oxodecanoyl-CoA in the cytosol. Octanoyl-CoA:acetyl-CoA C-acyltransferase (EC 2.3.1.9, 2.3.1.16), encoded by QQQ98115_1.
- NAD + (S)-Hydroxydecanoyl-CoA <-> H+ + NADH + 3-Oxodecanoyl-CoA in the cytosol. (S)-Hydroxydecanoyl-CoA:NAD+ oxidoreductase (EC 1.1.1.35), encoded by QQQ98114_1 or QQR01418_1.
- Acetyl-CoA + Myristoyl-CoA <-> CoA + 3-Oxopalmitoyl-CoA in the cytosol. myristoyl-CoA:acetylCoA C-myristoyltransferase (EC 2.3.1.9, 2.3.1.16), encoded by QQQ98115_1.
- NAD + (S)-3-Hydroxyhexadecanoyl-CoA <-> H+ + NADH + 3-Oxopalmitoyl-CoA in the cytosol. (S)-3-Hydroxyhexadecanoyl-CoA:NAD+ oxidoreductase (EC 1.1.1.35), encoded by QQQ98114_1 or QQR01418_1.
- Acetyl-CoA + Decanoyl-CoA <-> CoA + 3-Oxododecanoyl-CoA in the cytosol. Decanoyl-CoA:acetyl-CoA C-acyltransferase (EC 2.3.1.9, 2.3.1.16), encoded by QQQ98115_1.
- NAD + (S)-3-Hydroxydodecanoyl-CoA <-> H+ + NADH + 3-Oxododecanoyl-CoA in the cytosol. (S)-3-Hydroxydodecanoyl-CoA:NAD+ oxidoreductase (EC 1.1.1.35), encoded by QQQ98114_1 or QQR01418_1.
- Acetyl-CoA + Hexanoyl-CoA <-> CoA + 3-Oxooctanoyl-CoA in the cytosol. Hexanoyl-CoA:acetyl-CoA C-acyltransferase (EC 2.3.1.9, 2.3.1.16), encoded by QQQ98115_1.
- NAD + (S)-Hydroxyoctanoyl-CoA <-> H+ + NADH + 3-Oxooctanoyl-CoA in the cytosol. (S)-Hydroxyoctanoyl-CoA:NAD+ oxidoreductase (EC 1.1.1.35), encoded by QQQ98114_1 or QQR01418_1.
- CoA + Benzoyl acetyl-CoA <-> H+ + Acetyl-CoA + Benzoyl-CoA in the cytosol. rxn03796 (EC 2.3.1.9, 2.3.1.16), encoded by QQQ98115_1.
- Acetyl-CoA + Acyl-CoA <-> CoA + 3-Oxoacyl-CoA in the cytosol. Acyl-CoA:acetyl-CoA C-acyltransferase (EC 2.3.1.9, 2.3.1.16), encoded by QQQ98115_1.
- NAD + (S)-3-Hydroxyacyl-CoA <-> H+ + NADH + 3-Oxoacyl-CoA in the cytosol. (3S)-3-Hydroxyacyl-CoA:NAD+ oxidoreductase (EC 1.1.1.35), encoded by QQQ98114_1 or QQR01418_1.
- Acetyl-CoA + Lauroyl-CoA <-> CoA + 3-Oxotetradecanoyl-CoA in the cytosol. Lauroyl-CoA:acetyl-CoA C-acyltransferase (EC 2.3.1.9, 2.3.1.16), encoded by QQQ98115_1.
- H+ + NADH + 3-Oxotetradecanoyl-CoA -> NAD + (S)-3-Hydroxytetradecanoyl-CoA in the cytosol. (S)-3-Hydroxytetradecanoyl-CoA:NAD+ oxidoreductase (EC 1.1.1.35), encoded by QQQ98114_1 or QQR01418_1.
- (S)-3-Hydroxytetradecanoyl-CoA <-> H2O + (2E)-Tetradecenoyl-CoA in the cytosol. (S)-3-Hydroxytetradecanoyl-CoA hydro-lyase (EC 4.2.1.74), encoded by QQR01419_1.
- Acetyl-CoA + OPC6-CoA <-> CoA + 3-Oxo-OPC8-CoA in the cytosol. rxn07681 (EC 2.3.1.9, 2.3.1.16), encoded by QQQ98115_1.
- NAD + 3-Hydroxy-OPC8-CoA <-> H+ + NADH + 3-Oxo-OPC8-CoA in the cytosol. rxn07680 (EC 1.1.1.35), encoded by QQQ98114_1 or QQR01418_1.
- Acetyl-CoA + OPC4-CoA <-> CoA + 3-Oxo-OPC6-CoA in the cytosol. rxn07685 (EC 2.3.1.9, 2.3.1.16), encoded by QQQ98115_1.
- NAD + 3-Hydroxy-OPC6-CoA <-> H+ + NADH + 3-Oxo-OPC6-CoA in the cytosol. rxn07684 (EC 1.1.1.35), encoded by QQQ98114_1 or QQR01418_1.
- Acetyl-CoA + (+)-7-Isojasmonic acid CoA <-> CoA + 3-Oxo-OPC4-CoA in the cytosol. rxn07689 (EC 2.3.1.9, 2.3.1.16), encoded by QQQ98115_1.
- NAD + 3-Hydroxy-OPC4-CoA <-> H+ + NADH + 3-Oxo-OPC4-CoA in the cytosol. rxn07688 (EC 1.1.1.35), encoded by QQQ98114_1 or QQR01418_1.
- Acetyl-CoA + (4Z,7Z,10Z,13Z,16Z,19Z)-Docosahexaenoyl-CoA <-> CoA + (6Z,9Z,12Z,15Z,18Z,21Z)-3-Oxotetracosahexa-6,9,12,15,18,21-enoyl-CoA in the cytosol. rxn07727 (EC 2.3.1.9, 2.3.1.16), encoded by QQQ98115_1.
- Acetyl-CoA + (4Z,7Z,10Z,13Z,16Z)-Docosapentaenoyl-CoA <-> CoA + (6Z,9Z,12Z,15Z,18Z)-3-Oxotetracosapenta-6,9,12,15,18-enoyl-CoA in the cytosol. rxn07743 (EC 2.3.1.9, 2.3.1.16), encoded by QQQ98115_1.
- CoA + 7-Methyl-3-oxo-6-octenoyl-CoA <-> Acetyl-CoA + 5-Methylhex-4-enoyl-CoA in the cytosol. 7-methyl-3-oxo-6-octenoyl-CoA:acetyl-CoA C-acyltransferase (EC 2.3.1.9, 2.3.1.16), encoded by QQQ98115_1.
- CoA + 5-Methyl-3-oxo-4-hexenoyl-CoA <-> H+ + Acetyl-CoA + Dimethylacryloyl-CoA in the cytosol. 3-methylcrotonyl-CoA:acetyl-CoA C-acyltransferase (EC 2.3.1.9, 2.3.1.16), encoded by QQQ98115_1.
- ATP + CoA + Butyrate -> PPi + H+ + AMP + Butyryl-CoA in the cytosol. Butanoate:CoA ligase (AMP-forming) (EC 6.2.1.3), no gene assigned.
- ATP + CoA + Palmitate -> PPi + H+ + AMP + Palmitoyl-CoA in the cytosol. Palmitate:CoA ligase (AMP-forming) (EC 6.2.1.3), no gene assigned.
- NAD + (S)-3-Hydroxybutyryl-CoA <-> H+ + NADH + Acetoacetyl-CoA in the cytosol. (S)-3-Hydroxybutanoyl-CoA:NAD+ oxidoreductase (EC 1.1.1.35), encoded by QQQ98114_1 or QQR01418_1.
- (S)-3-Hydroxydodecanoyl-CoA <-> H2O + (2E)-Dodecenoyl-CoA in the cytosol. (S)-3-Hydroxydodecanoyl-CoA hydro-lyase (EC 4.2.1.74), encoded by QQR01419_1.
- (S)-3-Hydroxyhexadecanoyl-CoA <-> H2O + (2E)-Hexadecenoyl-CoA in the cytosol. (S)-3-Hydroxyhexadecanoyl-CoA hydro-lyase (EC 4.2.1.74), encoded by QQR01419_1.
- (S)-Hydroxydecanoyl-CoA <-> H2O + (2E)-Decenoyl-CoA in the cytosol. (S)-Hydroxydecanoyl-CoA hydro-lyase (EC 4.2.1.74), encoded by QQR01419_1.
- (S)-Hydroxyoctanoyl-CoA <-> H2O + (2E)-Octenoyl-CoA in the cytosol. (S)-Hydroxyoctanoyl-CoA hydro-lyase (EC 4.2.1.74), encoded by QQR01419_1.
- (S)-Hydroxyhexanoyl-CoA <-> H2O + (2E)-Hexenoyl-CoA in the cytosol. (S)-Hydroxyhexanoyl-CoA hydro-lyase (EC 4.2.1.74), encoded by QQR01419_1.
- NAD + 3alpha,7alpha,24-Trihydroxy-5beta-cholestanoyl-CoA <-> H+ + NADH + 3alpha,7alpha-Dihydroxy-5beta-24-oxocholestanoyl-CoA in the cytosol. 3alpha,7alpha,24-trihydroxy-5beta-cholestanoyl-CoA:NAD+ oxidoreductase (EC 1.1.1.35), encoded by QQQ98114_1 or QQR01418_1.
- CoA + 3alpha,7alpha-Dihydroxy-5beta-24-oxocholestanoyl-CoA -> Propionyl-CoA + Chenodeoxyglycocholoyl-CoA in the cytosol. acetyl-CoA C-acyltransferase, putative / 3-ketoacyl-CoA thiolase, putative (EC 2.3.1.9, 2.3.1.16), encoded by QQQ98115_1.
- NAD + 3alpha,7alpha,12alpha,24-Tetrahydroxy-5beta-cholestanoyl-CoA <-> H+ + NADH + 3alpha,7alpha,12alpha-Trihydroxy-5beta-24-oxocholestanoyl-CoA in the cytosol. 3alpha,7alpha,12alpha,24-tetrahydroxy-5beta-cholestanoyl-CoA:NAD+ oxidoreductase (EC 1.1.1.35), encoded by QQQ98114_1 or QQR01418_1.
- NAD + (24R,25R)-3alpha,7alpha,12alpha,24-Tetrahydroxy-5beta-cholestan-26- oyl-CoA <-> H+ + NADH + 3alpha,7alpha,12alpha-Trihydroxy-5beta-24-oxocholestanoyl-CoA in the cytosol. 3alpha,7alpha,12alpha,24-tetrahydroxy-5beta-cholestanoyl-CoA:NAD+ oxidoreductase (EC 1.1.1.35), encoded by QQQ98114_1 or QQR01418_1.
- NAD + (Hydroxymethylphenyl)succinyl-CoA <-> H+ + NADH + Benzoylsuccinyl-CoA in the cytosol. (3S)-3-Hydroxyacyl-CoA:NAD+ oxidoreductase (EC 1.1.1.35), encoded by QQQ98114_1 or QQR01418_1.
- H+ + NADH + 3-Oxoadipyl-CoA -> NAD + (3S)-3-Hydroxyadipyl-CoA in the cytosol. (S)-3-hydroxyacyl-CoA:NAD+ oxidoreductase (EC 1.1.1.35), encoded by QQQ98114_1 or QQR01418_1.
- ATP + CoA + fa1 -> PPi + AMP + fa1coa in the cytosol. FACOAL140(ISO) (EC 6.2.1.3), no gene assigned.
- ATP + CoA + fa4 -> PPi + AMP + fa4coa in the cytosol. FACOAL150(anteiso) (EC 6.2.1.3), no gene assigned.
- ATP + CoA + fa3 -> PPi + AMP + fa3coa in the cytosol. FACOAL150(ISO) (EC 6.2.1.3), no gene assigned.
- ATP + CoA + fa6 -> PPi + AMP + fa6coa in the cytosol. FACOAL160(ISO) (EC 6.2.1.3), no gene assigned.
- ATP + CoA + fa12 -> PPi + AMP + fa12coa in the cytosol. FACOAL170(anteiso) (EC 6.2.1.3), no gene assigned.
- ATP + CoA + fa11 -> PPi + AMP + fa11coa in the cytosol. FACOAL170(ISO) (EC 6.2.1.3), no gene assigned.
- ATP + CoA + Myristic acid -> PPi + H+ + AMP + Myristoyl-CoA in the cytosol. acyl-coenzyme A ligase (EC 6.2.1.3), no gene assigned.
- (S)-3-Hydroxyacyl-CoA <-> H2O + trans-2-Enoyl-CoA in the cytosol. (3S)-3-Hydroxyacyl-CoA hydro-lyase (EC 4.2.1.74), encoded by QQR01419_1.
- 3-Hydroxy-OPC8-CoA <-> H2O + trans-2-Enoyl-OPC8-CoA in the cytosol. rxn07679 (EC 4.2.1.74), encoded by QQR01419_1.
- 3-Hydroxy-OPC6-CoA <-> H2O + trans-2-Enoyl-OPC6-CoA in the cytosol. rxn07683 (EC 4.2.1.74), encoded by QQR01419_1.
- 3-Hydroxy-OPC4-CoA <-> H2O + trans-2-Enoyl-OPC4-CoA in the cytosol. rxn07687 (EC 4.2.1.74), encoded by QQR01419_1.
- NAD + 3-Hydroxy-5-methylhex-4-enoyl-CoA <-> H+ + NADH + 5-Methyl-3-oxo-4-hexenoyl-CoA in the cytosol. 3-hydroxy-5-methylhex-4-enoyl-CoA:NAD+ oxidoreductase (EC 1.1.1.35), encoded by QQQ98114_1 or QQR01418_1.
- ATP [cytosol] + CoA [cytosol] + H+ [extracellular space] + Decanoate [extracellular space] -> PPi [cytosol] + 2 H+ [cytosol] + AMP [cytosol] + Decanoyl-CoA [cytosol]. fatty-acid-CoA ligase (decanoate transport via vectoral Co-A coupling) (EC 6.2.1.3), no gene assigned.
- ATP [cytosol] + CoA [cytosol] + H+ [extracellular space] + ddca [extracellular space] -> PPi [cytosol] + 2 H+ [cytosol] + AMP [cytosol] + Lauroyl-CoA [cytosol]. fatty-acid-CoA ligase (dodecanoate transport via vectoral Co-A coupling) (EC 6.2.1.3), no gene assigned.
- ATP [cytosol] + CoA [cytosol] + H+ [extracellular space] + Myristic acid [extracellular space] -> PPi [cytosol] + 2 H+ [cytosol] + AMP [cytosol] + Myristoyl-CoA [cytosol]. fatty-acid-CoA ligase (tetradecanoate transport via vectoral Co-A coupling) (EC 6.2.1.3), no gene assigned.
- ATP [cytosol] + CoA [cytosol] + H+ [extracellular space] + tetradecenoate [extracellular space] -> PPi [cytosol] + H+ [cytosol] + AMP [cytosol] + Tetradecenoyl-CoA [cytosol]. fatty-acid-CoA ligase (tetradecenoate transport via vectoral Co-A coupling) (EC 6.2.1.3), no gene assigned.
- ATP [cytosol] + CoA [cytosol] + H+ [extracellular space] + Palmitate [extracellular space] -> PPi [cytosol] + 2 H+ [cytosol] + AMP [cytosol] + Palmitoyl-CoA [cytosol]. fatty-acid-CoA ligase (hexadecanoate transport via vectoral Co-A coupling) (EC 6.2.1.3), no gene assigned.
- ATP [cytosol] + CoA [cytosol] + H+ [extracellular space] + hexadecenoate [extracellular space] -> PPi [cytosol] + H+ [cytosol] + AMP [cytosol] + Hexadecenoyl-CoA [cytosol]. fatty-acid-CoA ligase (hexadecenoate transport via vectoral Co-A coupling) (EC 6.2.1.3), no gene assigned.
- ATP [cytosol] + CoA [cytosol] + H+ [extracellular space] + ocdca [extracellular space] -> PPi [cytosol] + 2 H+ [cytosol] + AMP [cytosol] + strcoa [cytosol]. fatty-acid-CoA ligase (octadecanoate transport via vectoral Co-A coupling) (EC 6.2.1.3), no gene assigned.
- ATP [cytosol] + CoA [cytosol] + H+ [extracellular space] + octadecenoate [extracellular space] -> PPi [cytosol] + H+ [cytosol] + AMP [cytosol] + Octadecenoyl-CoA [cytosol]. fatty-acid-CoA ligase (octadecenoate transport via vectoral Co-A coupling) (EC 6.2.1.3), no gene assigned.
- ATP [cytosol] + CoA [cytosol] + H+ [extracellular space] + Hexanoate [extracellular space] -> PPi [cytosol] + 2 H+ [cytosol] + AMP [cytosol] + Hexanoyl-CoA [cytosol]. fatty-acid-CoA ligase (hexanoate transport via vectoral Co-A coupling) (EC 6.2.1.3), no gene assigned.
- ATP [cytosol] + CoA [cytosol] + H+ [extracellular space] + octanoate [extracellular space] -> PPi [cytosol] + 2 H+ [cytosol] + AMP [cytosol] + Octanoyl-CoA [cytosol]. fatty-acid-CoA ligase (octanoate transport via vectoral Co-A coupling) (EC 6.2.1.3), no gene assigned.
- NAD + (S)-3-Hydroxyoctadecanoyl-CoA -> H+ + NADH + 3-Oxostearoyl-CoA in the cytosol. 3-hydroxyacyl-CoA dehydrogenase (3-oxooctadecanoyl-CoA) (EC 1.1.1.35), encoded by QQQ98114_1 or QQR01418_1.
- CoA + 3-Oxostearoyl-CoA -> H+ + Acetyl-CoA + Palmitoyl-CoA in the cytosol. 3-ketoacyl-CoA thiolase (EC 2.3.1.9, 2.3.1.16), encoded by QQQ98115_1.
- ATP + CoA + octanoate -> PPi + H+ + AMP + Octanoyl-CoA in the cytosol. octanoyl-CoA ligase (EC 6.2.1.3), no gene assigned.
- ATP + CoA + octadecynoate -> PPi + AMP + Octadecynoyl-CoA in the cytosol. fatty-acid--CoA ligase (octadecynoate) (EC 6.2.1.3), no gene assigned.
- ATP + CoA + ocdca -> PPi + H+ + AMP + strcoa in the cytosol. acyl-coenzyme A ligase (EC 6.2.1.3), no gene assigned.
- ATP + CoA + ddca -> PPi + H+ + AMP + Lauroyl-CoA in the cytosol. acyl-coenzyme A ligase (EC 6.2.1.3), no gene assigned.
- ATP + CoA + Decanoate -> PPi + H+ + AMP + Decanoyl-CoA in the cytosol. fatty-acid--CoA ligase (decanoate), peroxisomal (EC 6.2.1.3), no gene assigned.
- ATP + CoA + Fatty acid (Iso-C16:1) <-> PPi + H+ + AMP + Iso-C16:1 CoA in the cytosol. fatty-acid--CoA ligase (Iso-C16:1) (EC 6.2.1.3), no gene assigned.
- ATP + CoA + Fatty acid (Anteiso-C17:1) <-> PPi + H+ + AMP + Anteiso-C17:1 CoA in the cytosol. fatty-acid--CoA ligase (anteiso-C17:1) (EC 6.2.1.3), no gene assigned.
- ATP + CoA + Fatty acid (Iso-C17:1) <-> PPi + H+ + AMP + Iso-C17:1 CoA in the cytosol. fatty-acid--CoA ligase (Iso-C17:1) (EC 6.2.1.3), no gene assigned.
- ATP + CoA + fa1 -> PPi + AMP + Iso-C14:0 CoA in the cytosol. fatty-acid--CoA ligase (Iso-C14:0) (EC 6.2.1.3), no gene assigned.
- ATP + CoA + fa4 -> PPi + AMP + Anteiso-C15:0 CoA in the cytosol. fatty-acid--CoA ligase (anteiso-C15:0) (EC 6.2.1.3), no gene assigned.
- ATP + CoA + fa3 -> PPi + AMP + Iso-C15:0 CoA in the cytosol. fatty-acid--CoA ligase (Iso-C15:0) (EC 6.2.1.3), no gene assigned.
- ATP + CoA + fa6 -> PPi + AMP + Iso-C16:0 CoA in the cytosol. fatty-acid--CoA ligase (Iso-C16:0) (EC 6.2.1.3), no gene assigned.
- ATP + CoA + fa11 -> PPi + AMP + Iso-C17:0 CoA in the cytosol. fatty-acid--CoA ligase (Iso-C17:0) (EC 6.2.1.3), no gene assigned.
- ATP + CoA + Oleate -> PPi + H+ + AMP + cis-octadec-9-enoyl-coa in the cytosol. acyl coa transferase (c18:1(c9)) (EC 6.2.1.3), no gene assigned.
- NAD + (2R)-3-hydroxy-2-methylpropanoate <-> H+ + NADH + (2S)-2-methyl-3-oxopropanoate in the cytosol. 3-Hydroxy-2-methylpropanoate:NAD+ oxidoreductase (EC 1.1.1.35), encoded by QQQ98114_1 or QQR01418_1.